A KEGG organism pathway
Organism: Spiroplasma monobiae (Prokaryotes > Bacteria > Mycoplasmatota > Spiroplasma)
Projected from a reference pathway through KEGG orthologs, so not all of it need apply to this organism.
Only part of this genome's gene assignments is listed here.

## Reaction sequence 1
1. Acetyl-CoA <=> Acetyl phosphate. Acetyl-CoA + Orthophosphate <=> CoA + Acetyl phosphate (R00230, EC 2.3.1.8). Catalysed by phosphate acetyltransferase: eutD (SMONO_v1c01270).
2. Acetyl phosphate <=> Acetate. ATP + Acetate <=> ADP + Acetyl phosphate (R00315, EC 2.7.2.1). Catalysed by acetate kinase: ackA (SMONO_v1c01280).

Name of this pathway: Taurine and hypotaurine metabolism - Spiroplasma monobiae
KEGG pathway smoo00430
Class: Metabolism > Metabolism of other amino acids

## Modules complete in this genome
  Phosphate acetyltransferase-acetate kinase pathway, acetyl-CoA => acetate (M00579)
